Other types of O-glycan biosynthesis - Micrococcus sp. KBS0714
KEGG pathway mick00514
Organism: Micrococcus sp. KBS0714 (Prokaryotes > Bacteria > Actinomycetota > Micrococcus)
The steps and any description are KEGG's general ones. This genome's genes are matched to them by orthology.
Class: Metabolism > Glycan biosynthesis and metabolism

[Reactions]
- Dolichyl phosphate D-mannose + [Protein]-L-serine <=> Dolichyl phosphate + G13027 (R07620, EC 2.4.1.109). Catalysed by dolichyl-phosphate-mannose-protein mannosyltransferase: B1A86_00002420.
